A KEGG organism pathway
Organism: Kyrpidia spormannii (Prokaryotes > Bacteria > Bacilli > Kyrpidia)
The steps and any description are KEGG's general ones. This genome's genes are matched to them by orthology.

Reactions
5-Fluoromuconolactone => 2-Maleylacetate. 5-Fluoromuconolactone + H2O <=> 2-Maleylacetate + Hydrofluoric acid (R08120, EC 3.1.1.45). Catalysed by carboxymethylenebutenolidase: CVV65_11145.
4-Fluoromuconolactone => 2-Maleylacetate. 4-Fluoromuconolactone + H2O <=> 2-Maleylacetate + Hydrofluoric acid (R08121, EC 3.1.1.45). Catalysed by carboxymethylenebutenolidase: CVV65_11145.

This pathway is Fluorobenzoate degradation - Kyrpidia spormannii.
KEGG pathway kyr00364
Class: Metabolism > Xenobiotics biodegradation and metabolism
